One subsystem of EMBL GEMs Bifidobacterium commune R 52791, a genome-scale metabolic model of Bifidobacterium commune R 52791: 6 reactions and 7 genes.
The model file names no subsystems; reactions are grouped by the subsystem or pathway that their identifiers have in BiGG, VMH, KEGG or MetaCyc, so a group may be only a fragment of its pathway.

reaction | equation | compartment | EC | gene rule | PMID
Malate dehydrogenase | L-Malate + NAD+ <=> H+ + NADH + Oxaloacetate | cytosol | 1.1.1.37 | WP_091847035.1 | -
Citrate synthase | Acetyl-CoA + H2O + Oxaloacetate => Citrate + CoA + H+ | cytosol | 2.3.3.3 | WP_091847464.1 | -
Aconitase | Citrate <=> Isocitrate | cytosol | 4.2.1.3 | WP_091847565.1 | -
Isocitrate dehydrogenase (NADP) | Isocitrate + NADP+ <=> 2-Oxoglutarate + CO2 + NADPH | cytosol | 1.1.1.42 | WP_091847252.1 | -
Succinate dehydrogenase | FADH2 + Fumarate => FAD + Succinate | cytosol | 1.3.5.1 | WP_091846980.1 | -
Succinyl-CoA synthetase (ADP-forming) | ATP + CoA + Succinate <=> ADP + Phosphate + Succinyl-CoA | cytosol | 6.2.1.5 | WP_091847287.1 and WP_091847288.1 | -

Subsystem: Citric Acid Cycle